A KEGG organism pathway
Organism: Spirosoma linguale (Prokaryotes > Bacteria > Bacteroidota > Spirosoma)
The steps and any description are KEGG's general ones. This genome's genes are matched to them by orthology.

Reactions
1-Hydroxymethylnaphthalene => 1-Naphthaldehyde. 1-Hydroxymethylnaphthalene + NAD+ <=> 1-Naphthaldehyde + NADH + H+ (R06917, EC 1.1.1.1). Catalysed by S-(hydroxymethyl)glutathione dehydrogenase / alcohol dehydrogenase: Slin_4200; alcohol dehydrogenase, propanol-preferring: Slin_3540.
(2-Naphthyl)methanol => 2-Naphthaldehyde. (2-Naphthyl)methanol + NAD+ <=> 2-Naphthaldehyde + NADH + H+ (R06927, EC 1.1.1.1). Catalysed by S-(hydroxymethyl)glutathione dehydrogenase / alcohol dehydrogenase: Slin_4200; alcohol dehydrogenase, propanol-preferring: Slin_3540.

This pathway is Naphthalene degradation - Spirosoma linguale.
KEGG pathway sli00626
Class: Metabolism > Xenobiotics biodegradation and metabolism
